KBase model GCF_000010585.1: Lysine biosynthesis
Organism: Macrococcoides caseolyticum JCSC5402
10 reactions and 6 genes.
The model file names no subsystems; reactions are grouped by the subsystem or pathway that their identifiers have in BiGG, VMH, KEGG or MetaCyc, so a group may be only a fragment of its pathway.

1. rxn03012 (rxn03012_c0), EC 3.5.99.-
   L-2-Amino-6-oxopimelate → H2O + H+ + tetrahydrodipicolinate  (cytosol)

2. Acetyl-CoA:L-2,3,4,5-tetrahydrodipicolinate N2-acetyltransferase (rxn03030_c0), EC 2.3.1.89
   H2O + Acetyl-CoA + tetrahydrodipicolinate ⇌ CoA + L-2-Acetamido-6-oxopimelate  (cytosol)
   Genes: MCCL_RS05895

3. Acetyl-L,L-diaminopimelate aminotransferase (rxn03086_c0), EC 2.6.1.-
   L-Glutamate + L-2-Acetamido-6-oxopimelate → 2-Oxoglutarate + N-acetyl-LL-2,6-diaminopimelate  (cytosol)

4. N-Succinyl-L-2,6-diaminoheptanedioate:2-oxoglutarate amino-transferase (rxn03087_c0), EC 2.6.1.17
   2-Oxoglutarate + N-Succinyl-L-2,6-diaminopimelate ⇌ L-Glutamate + N-Succinyl-L-2-amino-6-oxopimelate  (cytosol)
   Genes: MCCL_RS00930

5. N6-Acetyl-LL-2,6-diaminoheptanedioate amidohydrolase (rxn01972_c0), EC 3.5.1.47
   H2O + N-acetyl-LL-2,6-diaminopimelate ⇌ Acetate + LL-2,6-Diaminopimelate  (cytosol)
   Genes: MCCL_RS05900 and MCCL_RS07075

6. LL-2,6-Diaminoheptanedioate 2-epimerase (rxn01974_c0), EC 5.1.1.7
   LL-2,6-Diaminopimelate ⇌ meso-2,6-Diaminopimelate  (cytosol)
   Genes: MCCL_RS05905

7. meso-2,6-diaminoheptanedioate carboxy-lyase (L-lysine-forming) (rxn00313_c0), EC 4.1.1.20
   H+ + meso-2,6-Diaminopimelate → CO2 + L-Lysine  (cytosol)
   Genes: MCCL_RS05910

8. UDP-N-acetylmuramoyl-L-alanyl-D-glutamate:(L)-meso-2,6-diaminoheptanedioate gamma-ligase (ADP-forming) (rxn02011_c0), EC 6.3.2.13
   ATP + meso-2,6-Diaminopimelate + UDP-N-acetylmuramoyl-L-alanyl-D-glutamate → ADP + Phosphate + H+ + UDP-N-acetylmuramoyl-L-alanyl-D-gamma-glutamyl-meso-2-6-diaminopimelate  (cytosol)

9. UDP-N-acetylmuramoyl-L-alanyl-D-glutamyl-meso-2,6-diaminoheptanedioate:D-alanyl-D-alanine ligase(ADP-forming) (rxn03164_c0), EC 6.3.2.10, 6.3.2.15
   ATP + Ala-Ala + UDP-N-acetylmuramoyl-L-alanyl-D-gamma-glutamyl-meso-2-6-diaminopimelate → ADP + Phosphate + H+ + UDP-N-acetylmuramoyl-L-alanyl-D-glutamyl-6-carboxy-L-lysyl-D-alanyl- D-alanine  (cytosol)

10. 2,3,4,5-Tetrahydrodipicolinate:NADP+ oxidoreductase (rxn02929_c0), EC 1.3.1.26
   NADPH + H+ + Dihydrodipicolinate → NADP + tetrahydrodipicolinate  (cytosol)

Genes: MCCL_RS05895, MCCL_RS05905, MCCL_RS05900, MCCL_RS07075, MCCL_RS05910, MCCL_RS00930